Pathway: Ubiquinone and other terpenoid-quinone biosynthesis - Mycobacterium tuberculosis H37Rv
KEGG pathway mtv00130
Organism: Mycobacterium tuberculosis H37Rv (Prokaryotes > Bacteria > Actinomycetota > Mycobacterium)
Projected from a reference pathway through KEGG orthologs, so not all of it need apply to this organism.
Class: Metabolism > Metabolism of cofactors and vitamins

Menaquinone biosynthesis, chorismate (+ polyprenyl-PP) => menaquinol (module M00116, partly present):
1) Chorismate <=> Isochorismate (R01717, EC 5.4.4.2). Catalysed by isochorismate synthase: RVBD_3215.
2) Isochorismate => 2-Succinyl-5-enolpyruvyl-6-hydroxy-3-cyclohexene-1-carboxylate. Isochorismate + 2-Oxoglutarate <=> 2-Succinyl-5-enolpyruvyl-6-hydroxy-3-cyclohexene-1-carboxylate + CO2 (R08165, EC 2.2.1.9). Catalysed by 2-succinyl-5-enolpyruvyl-6-hydroxy-3-cyclohexene-1-carboxylate synthase: RVBD_0555.
3) 2-Succinyl-5-enolpyruvyl-6-hydroxy-3-cyclohexene-1-carboxylate => (1R,6R)-6-Hydroxy-2-succinylcyclohexa-2,4-diene-1-carboxylate. Reaction R08166. No gene is listed for this step.
4) (1R,6R)-6-Hydroxy-2-succinylcyclohexa-2,4-diene-1-carboxylate => 2-Succinylbenzoate. 2-Succinylbenzoate + H2O <=> (1R,6R)-6-Hydroxy-2-succinylcyclohexa-2,4-diene-1-carboxylate (R04031, EC 4.2.1.113). Catalysed by o-succinylbenzoate synthase: RVBD_0553.
5) 2-Succinylbenzoate => 2-Succinylbenzoyl-CoA. ATP + 2-Succinylbenzoate + CoA <=> AMP + Diphosphate + 2-Succinylbenzoyl-CoA (R04030, EC 6.2.1.26). Catalysed by o-succinylbenzoate---CoA ligase: RVBD_0542c.
6) 2-Succinylbenzoyl-CoA <=> 1,4-Dihydroxy-2-naphthoyl-CoA. 2-Succinylbenzoyl-CoA <=> 1,4-Dihydroxy-2-naphthoyl-CoA + H2O (R07263, EC 4.1.3.36). Catalysed by naphthoate synthase: RVBD_0548c.
7) 1,4-Dihydroxy-2-naphthoyl-CoA => 1,4-Dihydroxy-2-naphthoate. 1,4-Dihydroxy-2-naphthoyl-CoA + H2O <=> 1,4-Dihydroxy-2-naphthoate + CoA (R07262, EC 3.1.2.28). Catalysed by 1,4-dihydroxy-2-naphthoyl-CoA hydrolase: RVBD_1847.
8) 1,4-Dihydroxy-2-naphthoate + all-trans-Polyprenyl diphosphate => Demethylmenaquinol. all-trans-Polyprenyl diphosphate + 1,4-Dihydroxy-2-naphthoate <=> Demethylmenaquinol + Diphosphate + CO2 (R10757, EC 2.5.1.74). Catalysed by 1,4-dihydroxy-2-naphthoate polyprenyltransferase: RVBD_0534c.
9) Demethylmenaquinol => Menaquinol. Demethylmenaquinol + S-Adenosyl-L-methionine <=> Menaquinol + S-Adenosyl-L-homocysteine (R09736, EC 2.1.1.163). Catalysed by demethylmenaquinone methyltransferase / 2-methoxy-6-polyprenyl-1,4-benzoquinol methylase: RVBD_0558.

Further reactions:
  2-Methoxy-6-all-trans-polyprenyl-1,4-benzoquinol => 5-Methoxy-2-methyl-3-(all-trans-polyprenyl)benzene-1,4-diol. S-Adenosyl-L-methionine + 2-Methoxy-6-all-trans-polyprenyl-1,4-benzoquinol <=> S-Adenosyl-L-homocysteine + 5-Methoxy-2-methyl-3-(all-trans-polyprenyl)benzene-1,4-diol (R09737, EC 2.1.1.201). Catalysed by demethylmenaquinone methyltransferase / 2-methoxy-6-polyprenyl-1,4-benzoquinol methylase: RVBD_0558.
  Chorismate <=> 4-Hydroxybenzoate. 4-Hydroxybenzoate + Pyruvate <=> Chorismate (R01302, EC 4.1.3.40). Catalysed by chorismate lyase: RVBD_2949c.
  2-Polyprenyl-6-methoxy-1,4-benzoquinone + S-Adenosyl-L-methionine <=> 2-Polyprenyl-3-methyl-6-methoxy-1,4-benzoquinone + S-Adenosyl-L-homocysteine (R08774). Catalysed by demethylmenaquinone methyltransferase / 2-methoxy-6-polyprenyl-1,4-benzoquinol methylase: RVBD_0558.
